D-alanine biosynthesis in Sphingobacterium olei

Class: Amino-acid biosynthesis. Proteins placed by automatic annotation (unreviewed entries).

Sub-pathway: D-alanine from L-alanine
Step 1 of 1: alanine racemase (EC 5.1.1.1). Genes: FAZ15_16530 (A0A4V5MKK7)
  L-alanine = D-alanine [RHEA:20249]
